Organism: Marchantia polymorpha
Source: MapMan bin assignment (PLAZA 5.0)

Genes assigned to this bin (3):
- Mapoly0006s0268
- Mapoly0009s0233
- Mapoly0045s0147

MapMan bin: Solute transport > carrier-mediated transport > DMT superfamily > NST-TPT group > nucleotide sugar transporter (UTR7)
Identifier: 24.2.1.1.8
Parent bin: Solute transport > carrier-mediated transport > DMT superfamily > NST-TPT group
